Riboflavin biosynthesis in Henriciella mobilis

Class: Cofactor biosynthesis. Proteins placed by automatic annotation (unreviewed entries).

Sub-pathway: 2-hydroxy-3-oxobutyl phosphate from D-ribulose 5-phosphate
Step 1 of 1: 3,4-dihydroxy-2-butanone-4-phosphate synthase (EC 4.1.99.12). Genes: ribB (D1223_12175, A0A399REE8)
  D-ribulose 5-phosphate = (2S)-2-hydroxy-3-oxobutyl phosphate + formate + H(+) [RHEA:18457]

Sub-pathway: riboflavin from 2-hydroxy-3-oxobutyl phosphate and 5-amino-6-(D-ribitylamino)uracil
Step 1 of 2: 6,7-dimethyl-8-ribityllumazine synthase (EC 2.5.1.78). Genes: ribH (D1223_12180, A0A399RBV4)
  (2S)-2-hydroxy-3-oxobutyl phosphate + 5-amino-6-(D-ribitylamino)uracil = 6,7-dimethyl-8-(1-D-ribityl)lumazine + phosphate + 2 H2O + H(+) [RHEA:26152]

Not placed at a step:
Other members. Genes: D1223_12165 (A0A399R9Q9)
